1926283.3 (emmamglass/ProbioticsAndWomensHealth): Alanine, aspartate and glutamate metabolism
Organism: Lachnoclostridium edouardi
15 reactions and 31 genes.
The model file names no subsystems; reactions are grouped by the subsystem or pathway that their identifiers have in BiGG, VMH, KEGG or MetaCyc, so a group may be only a fragment of its pathway.
Identifiers like avc:NCTC10951_01568 are KEGG genes, often of other species, which seem to stand in for this genome's matching genes.

1. L-Alanine:NAD+ oxidoreductase (deaminating), EC 1.4.1.1
   H2O + NAD + L-Alanine <=> NADH + NH3 + Pyruvate + H+  (cytosol)
   Genes: avc:NCTC10951_01568

2. Alanine--Glyoxylate Aminotransferase, EC 2.6.1.44
   L-Alanine + Glyoxalate <=> Pyruvate + Glycine  (cytosol)
   Genes: tfr:BR63_07000

3. AS, EC 6.3.5.4
   L-Aspartate + H2O + ATP + L-Glutamine => L-Asparagine + PPi + AMP + L-Glutamate + 2 H+  (cytosol)
   Genes: cso:CLS_25520 or bhan:CGC63_13930

4. Glutamate Dehydrogenase 2, EC 1.4.1.3, 1.4.1.4
   H2O + NADP + L-Glutamate <=> 2-Oxoglutarate + NADPH + NH3 + H+  (cytosol)
   Genes: acac:EYQ97_01135 or str:Sterm_0793 or rgn:RGna_04055 or cbol:CGC65_10225 or cbol:CGC65_08360 or lacy:A4V08_17615 or mbj:KQ51_01037

5. GOGAT, EC 1.4.1.13
   NADP + 2 L-Glutamate <=> NADPH + 2-Oxoglutarate + L-Glutamine + H+  (cytosol)
   Genes: str:Sterm_0793 or cbol:CGC65_10225 or cbol:CGC65_08360

6. 2-oxoglutarate-glutamate aminotransferase, EC 2.6.1.1
   2-Oxoglutarate + L-Aspartate <=> L-Glutamate + Oxaloacetate  (cytosol)
   Genes: cso:CLS_03340

7. Glutamate-Ammonia Ligase, EC 6.3.1.2
   ATP + NH3 + L-Glutamate => ADP + Phosphate + L-Glutamine + H+  (cytosol)
   Genes: bhan:CGC63_13935 or bhan:CGC63_13955 or csh:Closa_1272 or cbol:CGC65_27145

8. Glucosamine--Fructose-6-Phosphate Aminotransferase (Isomerizing), EC 2.6.1.16
   L-Glutamine + D-fructose-6-phosphate <=> L-Glutamate + D-Glucosamine phosphate  (cytosol)
   Genes: blau:DQQ01_08905 or csh:Closa_2018

9. GLUN, EC 3.5.1.2, 3.5.1.38, 6.3.5.4
   H2O + L-Glutamine => NH3 + L-Glutamate  (cytosol)
   Genes: lacy:A4V08_26275 or blau:DQQ01_08895 or blau:DQQ01_08890 or haxi:HAALTHF_04080n or lacy:A4V08_13105 or bprs:CK3_23150

10. ASNN, EC 3.5.1.1, 3.5.1.38
   H2O + L-Asparagine => NH3 + L-Aspartate  (cytosol)
   Genes: rob:CK5_13520

11. L-Aspartate ammonia-lyase, EC 3.5.1.38, 4.3.1.1
   L-Aspartate <=> NH3 + Fumarate  (cytosol)
   Genes: cbol:CGC65_19035

12. 2-(Nomega-L-arginino)succinate arginine-lyase (fumarate-forming), EC 4.3.2.1
   L-Argininosuccinate <=> L-Arginine + Fumarate  (cytosol)
   Genes: csh:Closa_0820 or cbol:CGC65_22565

13. L-ASPARTATE-OXIDASE-RXN, EC 1.4.3.16, 1.4.3.2
   H2O + O2 + L-Aspartate => NH3 + H2O2 + Oxaloacetate  (cytosol)
   Genes: aho:Ahos_2241

14. ARGSS, EC 6.3.4.5
   ATP + L-Aspartate + Citrulline => PPi + AMP + 2 H+ + L-Argininosuccinate  (cytosol)
   Genes: csh:Closa_3289

15. L-Aspartate:ammonia ligase (AMP-forming), EC 6.3.1.1, 6.3.5.4
   ATP + NH3 + L-Aspartate => PPi + AMP + 2 H+ + L-Asparagine  (cytosol)
   Genes: csh:Closa_0344